D-alanine biosynthesis in Amycolatopsis panacis

Class: Amino-acid biosynthesis. Proteins placed by automatic annotation (unreviewed entries).

Sub-pathway: D-alanine from L-alanine
Step 1 of 1: alanine racemase (EC 5.1.1.1). Genes: D5S19_29665 (A0A419HLN3), alr (D5S19_17995, A0A419I2P0)
  L-alanine = D-alanine [RHEA:20249]
